Organism: Paralichthys olivaceus. Proteins placed by automatic annotation (unreviewed entries).

Member. Genes: A0A171LHR2, A0A171LHR8
  cholesterol(in) = cholesterol(out) [RHEA:39747]

Pathway: cholesterol metabolism (steroid metabolism) in Paralichthys olivaceus.
